sphingolipid biosynthesis (plants)

Organism: Zea mays M37W
Source: MaizeGDB_E2P2_M37W E2P2 pathway table (computationally predicted pathway/genome database)

Identifier: PWY-5129
Synonyms: ceramide biosynthesis (plants)
Pathway class: Sphingolipid Biosynthesis
Evidence in the reference record: computational

Summary (from the reference record of this pathway):
General Background Sphingolipids are ubiquitous components of eukaryotic cells. They are composed of a long-chain base (amino alcohol), an amide linked fatty acyl chain, and a polar head. The predominant long-chain bases in plants are C18 amino alcohols, with sphinganine, 4-hydroxysphinganine, and 4-hydroxy-8-sphingenine being the prevalent long-chain bases. Whilst, the prevalent long-chain bases of many mammalian sphingolipids, sphingosine (4-sphingenine), is found only in trace amounts in plants. The predominant fatty acyl chains in plants are alpha-hydroxy fatty acids, with saturated C22 to C26 hydroxy fatty acyl chains, especially 2-hydroxylignoceric acid, are the most common ones. Ceramide (without a polar head group), glucosylceramide, and derivatives of inositolphosphorylceramide are the predominant plant sphingolipids. Sphingomyelin, which has phosphocholine as the polar head group and is the major phosphosphingolipid in animals, has not been detected in plants. On the other hand, yeast contains exclusively inositolphosphorylceramides. Species- and tissue-specific diversity of the long-chain base and fatty acyl chain exists in plant glucosylceramides. In general, seed glucosylceramides are enriched with dihydroxy long-chain bases and C16 to C20 saturated hydroxy fatty acids. In contrast, leaves are enriched with trihydroxy long-chain bases and very long-chain (C20 to C26) saturated and monoenoic hydroxy fatty acids. Monoenoic hydroxyl fatty acids are predominantly found in glucosylceramides from cold hardy crops and Arabidopsis. It is estimated that sphingolipids account for up to 10% of total lipids in plants. Glucosylceramide is the major sphingolipid. It is a significant lipid component of the plant cell plasma and tonoplast. While our knowledge of sphingolipid functions are mainly learned from studies in mammals and yeast, plant sphingolipids are thought to serve as membrane structural components and signal molecules. About This Pathway Two mechanisms were shown for ceramide formation via condensation of a fatty acyl group with the amino group of a long chain base. One utilizes acyl-CoAs and is catalyzed by sphinganine N-acyltransferase, the other uses free fatty acids by ceramide synthase. The sphinganine N-acyltransferase route is most likely the major route in plants. The relative activity of sphinganine N-acyltransferase using acyl-CoA of varying chain length from 16 to 24 carbons parallel the distribution of fatty acyl chains in glucosylceramides from different plant sources. It suggests that sphinganine N-acyltransferase plays a key role in determining the respective acyl chain composition of naturally occurring plant glucosylceramides. Although hydroxylation of the long chain base can occur with free sphinganine, hydroxylation and desaturation of long chain bases, as well as alpha-hydroxylation of fatty acyl chains, occur primarily after the formation of ceramides.

Reactions in order:
1. H+ + L-serine + palmitoyl-CoA => CO2 + 3-dehydrosphinganine + coenzyme A (EC 2.3.1.50; SERINE-C-PALMITOYLTRANSFERASE-RXN)
   enzyme: serine C-palmitoyltransferase, encoded by Zm00032ab011220, Zm00032ab011420, Zm00032ab024460, Zm00032ab024470, Zm00032ab030890, Zm00032ab043350, Zm00032ab043360, Zm00032ab092610, Zm00032ab092620, Zm00032ab093230, Zm00032ab112180, Zm00032ab112190, Zm00032ab112200, Zm00032ab116180, Zm00032ab135080, Zm00032ab138490, Zm00032ab172560, Zm00032ab174310, Zm00032ab175460, Zm00032ab175470, Zm00032ab208260, Zm00032ab212750, Zm00032ab322170, Zm00032ab341120, Zm00032ab379880, Zm00032ab393990, Zm00032ab395780, Zm00032ab401450, Zm00032ab410070, Zm00032ab410080, Zm00032ab415510, Zm00032ab433250
2. 3-dehydrosphinganine + NADPH + H+ => sphinganine + NADP+ (EC 1.1.1.102; 3-DEHYDROSPHINGANINE-REDUCTASE-RXN)
   enzyme: 3-dehydrosphinganine reductase, encoded by Zm00032ab194590, Zm00032ab260380
3. sphinganine + an acyl-CoA => a dihydroceramide + coenzyme A + H+ (EC 2.3.1.24; RXN-7792)
   no enzyme is linked to this step in the database
4. a dihydroceramide + a sterol 3-glucoside => a β-D-glucosyl-N-acylsphinganine + a sterol (EC 2.4.1; RXN-7801)
   no enzyme is linked to this step in the database
5. UDP-α-D-glucose + a dihydroceramide => a β-D-glucosyl-N-acylsphinganine + UDP + H+ (EC 2.4.1.80; RXN-7793)
   enzyme: ceramide glucosyltransferase, encoded by Zm00032ab372910, Zm00032ab381090
   follows step 3
6. a β-D-glucosyl-N-acylsphinganine + dioxygen + 2 ferrocytochrome b5 + 2 H+ => a β-D-glucosyl-N-acylsphingosine + 2 ferricytochrome b5 + 2 H2O (EC 1.14.19.17; RXN-11341)
   enzyme: sphingolipid 4-desaturase, encoded by Zm00032ab078330, Zm00032ab442890
   follows step 4
7. a dihydroceramide + dioxygen + 2 ferrocytochrome b5 + 2 H+ => a (C18)-phytoceramide + H2O + 2 ferricytochrome b5 (EC 1.14.18.5; RXN-14250)
   no enzyme is linked to this step in the database
   follows step 3
8. a (C18)-phytoceramide + dioxygen + 2 ferrocytochrome b5 + 2 H+ => an (8E)-4-hydroxysphing-8-enine ceramide + 2 ferricytochrome b5 + 2 H2O (EC 1.14.19.29; RXN-7798)
   enzyme: sphingolipid 8-(E/Z)-desaturase, encoded by Zm00032ab101520, Zm00032ab167260, Zm00032ab323990
9. a dihydroceramide + ATP => a dihydroceramide 1-phosphate + ADP + H+ (EC 2.7.1.138; RXN-7799)
   enzyme: ceramide kinase, encoded by Zm00032ab192650
   follows step 3
10. a dihydroceramide + dioxygen + 2 ferrocytochrome b5 + 2 H+ => a (2'R)-2'-hydroxydihydroceramide + 2 ferricytochrome b5 + H2O (EC 1.14.18.7; RXN-7796)
   enzyme: dihydroceramide fatty acyl 2-hydroxylase, encoded by Zm00032ab033780, Zm00032ab061980
   follows step 3
11. a 1-phosphatidyl-1D-myo-inositol + a dihydroceramide => an inositol phosphodihydroceramide + a 1,2-diacyl-sn-glycerol (EC 2.7.1; RXN-7795)
   no enzyme is linked to this step in the database
   follows step 3
12. sphinganine + ATP => H+ + sphinganine 1-phosphate + ADP (EC 2.7.1.91; SPHINGANINE-KINASE-RXN)
   enzyme: sphingosine kinase, encoded by Zm00032ab045390, Zm00032ab110340, Zm00032ab178010, Zm00032ab298800, Zm00032ab301500, Zm00032ab339310, Zm00032ab385750, Zm00032ab447090, Zm00032ab449010
   follows step 2
13. sphinganine + dioxygen + 2 ferrocytochrome b5 + 2 H+ => phytosphingosine + H2O + 2 ferricytochrome b5 (EC 1.14.18.5; RXN3O-1380)
   enzyme: sphingolipid C4-monooxygenase, encoded by Zm00032ab113040, Zm00032ab162390, Zm00032ab175000, Zm00032ab194910, Zm00032ab200860, Zm00032ab204190, Zm00032ab208620, Zm00032ab263340, Zm00032ab283900, Zm00032ab291330, Zm00032ab304830, Zm00032ab375780, Zm00032ab388180
   follows step 2

Genes (66): Zm00032ab011220, Zm00032ab011420, Zm00032ab024460, Zm00032ab024470, Zm00032ab030890, Zm00032ab043350, Zm00032ab043360, Zm00032ab092610, Zm00032ab092620, Zm00032ab093230, Zm00032ab112180, Zm00032ab112190, Zm00032ab112200, Zm00032ab116180, Zm00032ab135080, Zm00032ab138490, Zm00032ab172560, Zm00032ab174310, Zm00032ab175460, Zm00032ab175470, Zm00032ab208260, Zm00032ab212750, Zm00032ab322170, Zm00032ab341120, Zm00032ab379880, Zm00032ab393990, Zm00032ab395780, Zm00032ab401450, Zm00032ab410070, Zm00032ab410080, Zm00032ab415510, Zm00032ab433250, Zm00032ab194590, Zm00032ab260380, Zm00032ab372910, Zm00032ab381090, Zm00032ab078330, Zm00032ab442890, Zm00032ab101520, Zm00032ab167260, Zm00032ab323990, Zm00032ab192650, Zm00032ab033780, Zm00032ab061980, Zm00032ab045390, Zm00032ab110340, Zm00032ab178010, Zm00032ab298800, Zm00032ab301500, Zm00032ab339310, Zm00032ab385750, Zm00032ab447090, Zm00032ab449010, Zm00032ab113040, Zm00032ab162390, Zm00032ab175000, Zm00032ab194910, Zm00032ab200860, Zm00032ab204190, Zm00032ab208620, Zm00032ab263340, Zm00032ab283900, Zm00032ab291330, Zm00032ab304830, Zm00032ab375780, Zm00032ab388180
